LOC103832141 targets
Brassica rapa, PlantRegMap

Product: trihelix transcription factor GT-2
Method: promoter motif matches that lie in conserved elements or pass the FunTFBS conservation filter

Targets with a functional binding site (FunTFBS) (22):
LOC103849753, LOC103842898, TRNAK-CUU, LOC103861081, LOC103836146, LOC103870413, LOC103862859, LOC103866648, LOC103862457, LOC103869919, LOC103842672, LOC103832857, LOC103875320, LOC103846501, LOC103836740, LOC103863403, LOC103864848, LOC103861434, LOC103867248, LOC103860461, LOC103853316, LOC103835110

Targets with a motif in a conserved element (64):
LOC103865646, LOC103840608, LOC103871414, LOC103852547, LOC103867137, TRNAF-GAA, LOC103847478, LOC103834405, LOC103870512, LOC103859091, TRNAT-UGU, LOC103874696, LOC103871581, LOC103843635, LOC103874028, LOC103856068, LOC103834223, LOC103872131, LOC103868805, LOC103832653, LOC103843933, LOC103839510, LOC103842665, LOC103835035, LOC103843934,
LOC103862726, LOC103855660, LOC103868952, LOC103827765, LOC103853518, LOC103859520, LOC103852856, LOC103857675, LOC103853494, LOC103843286, LOC103868961, LOC103845192, LOC103832770, LOC103853307, LOC103852397, LOC103835149, LOC103827846, LOC103833683, LOC103868365, LOC103866065, LOC103850704, LOC103847040, LOC103859327, LOC103836109, LOC103844229,
LOC103840492, LOC103872567, LOC103844653, LOC103847078, LOC103860838, LOC103838121, LOC103875282, LOC103863271, LOC103860308, LOC103846287, LOC103859983, LOC103839513, LOC103855183, LOC103871582
